D-myo-inositol-5-phosphate metabolism

Organism: Solanum tuberosum
Source: PotatoCyc table of 20230103 (computationally predicted pathway/genome database)

Reactions in order:
1. a 1-phosphatidyl-1D-myo-inositol 4,5-bisphosphate + H2O => a 1-phosphatidyl-1D-myo-inositol 5-phosphate + phosphate (EC 3.1.3.78; RXN-9779)
   no enzyme is linked to this step in the database
   follows step 3
2. 1-phosphatidyl-1D-myo-inositol 3,5-bisphosphate + H2O => a 1-phosphatidyl-1D-myo-inositol 5-phosphate + phosphate (EC 3.1.3.95; RXN-10958)
   enzyme: phosphatidylinositol-3,5-bisphosphate 3-phosphatase, encoded by Soltu.DM.11G005120
3. a 1-phosphatidyl-1D-myo-inositol 5-phosphate + ATP => a 1-phosphatidyl-1D-myo-inositol 4,5-bisphosphate + ADP + H+ (EC 2.7.1.149; 2.7.1.149-RXN)
   no enzyme is linked to this step in the database
   follows step 1
4. a 1-phosphatidyl-1D-myo-inositol 4,5-bisphosphate + H2O => a 1,2-diacyl-sn-glycerol + D-myo-inositol (1,4,5)-trisphosphate + H+ (EC 3.1.4.11; 3.1.4.11-RXN)
   enzyme: 1-phosphatidylinositol-4,5-bisphosphate phosphodiesterase, encoded by Soltu.DM.03G013080, Soltu.DM.05G022790, Soltu.DM.06G003140, Soltu.DM.06G009260, Soltu.DM.06G009270, Soltu.DM.06G032310, Soltu.DM.10G019680

Genes (8): Soltu.DM.11G005120, Soltu.DM.03G013080, Soltu.DM.05G022790, Soltu.DM.06G003140, Soltu.DM.06G009260, Soltu.DM.06G009270, Soltu.DM.06G032310, Soltu.DM.10G019680

Identifier: PWY-6367
Pathway class: Cyclitol Biosynthesis; Phospholipid Biosynthesis
Linked pathways: 1-phosphatidyl-1D-myo-inositol 3,5-bisphosphate -> 3-phosphoinositide biosynthesis; D-myo-inositol (1,4,5)-trisphosphate -> D-myo-inositol (1,4,5)-trisphosphate degradation -> D-myo-inositol (1,3,4)-trisphosphate biosynthesis
Evidence in the reference record: experimental
References: PMID 18774718

Summary (from the reference record of this pathway):
General Background myo-Inositol-containing phospholipids play an important role in the control of cellular functions within eukaryotic cells, being part of the intracellular signal transductions pathways from various regulators, including hormones, neurotransmitters, growth factors, and serum [PMID 164246]. When these regulators interact with their receptors in cell membranes, they induce the hydrolysis of certain phosphoinositides to produce second messenger molecules. phosphatidylinositol 5-phosphate was discovered in 1997 in mammalian fibroblasts as a source for phosphatidylinositol 4,5-bisphosphate [PMID 9367159], and is still considered the least-characterized member of the phosphoinositol family. It is believed to play a role as a regulator of membrane trafficking [PMID 18774718]. The best established pathway for the synthesis of phosphatidylinositol 5-phosphate is the dephosphorylation of 1-phosphatidyl-1D-myo-inositol 3,5-bisphosphate, catalyzed by a number of myotubularin-related phosphatases, such as MTMR3 [PMID 11676921] and MTMR14 [PMID 17008356]. Another source for the compound is the removal of the 4-phosphate group from a 1-phosphatidyl-1D-myo-inositol 4,5-bisphosphate by either of two dedicated phsphatases, encoded by TMEM55A and TMEM55B [PMID 16365287]. It has been shown that phosphatidylinositol 5-phosphate is phosphorylated to a 1-phosphatidyl-1D-myo-inositol 4,5-bisphosphate by phosphatidylinositol-5-phosphate 4-kinase, encoded by PIP4K2A [PMID 9367159]. However, the concentration of phosphatidylinositol 5-phosphate in the cell is very low (about 2% of phosphatidylinositol 4-phosphate), and thus it is unlikely that its main role is as a source of a 1-phosphatidyl-1D-myo-inositol 4,5-bisphosphate biosynthesis. However, the exact role of this compound in the cell is still unknown.
